Organism: Raoultella planticola
Category: Metabolite Pathway / Metabolic
Propagated by homology from SMP0002055

Description
This pathway demonstrate the biosynthesis of thiazole moiety in E.coli K-12 strain and Salmonella enterica serovar Typhimurium. L-Tyrosine is generated from tyrosine biosynthesis. With S-Adenosylmethionine and NADPH, L-Tyrosine can be catalyzed into four different small molecules: 4-methylcatechol, dehydroglycine, 5'-deoxyadenosine and L-methionine as well as NADP by dehydroglycine synthase (encoded by thiH gene). Meanwhile, 1-deoxyxylulose-5-phosphate synthase (encoded by dxs gene) catalyzes pyruvic acid and D-Glyceraldehyde 3-phosphate into 1-Deoxy-D-xylulose 5-phosphate. The final reaction of the pathway is facilitated by thiazole synthase (encoded by thiG and thiH), which require a thiocarboxy-[ThiS-Protein], 1-deoxy-D-xylulose 5-phosphate and 2-iminoacetate to form 2-((2R,5Z)-2-Carboxy-4-methylthiazol-5(2H)-ylidene)ethyl phosphate for Thiamin Diphosphate Biosynthesis, as well as a ThiS sulfur-carrier protein and water.

Compounds and other labels in the diagram
1-Deoxy-D-xylulose 5-phosphate; 2-((2R,5Z)-2-Carboxy-4-methylthiazol-5(2H)-ylidene)ethyl phosphate; 4-Methylcatechol; 5'-Deoxyadenosine; a thiocarboxy-[ThiS-Protein]; a ThiS sulfur-carrier protein; Carbon dioxide; D-Glyceraldehyde 3-phosphate; Dehydroglycine; Hydrogen Ion; L-Methionine; L-Tyrosine; NADP; NADPH; Pyruvic acid; S-Adenosylmethionine; Thiamine pyrophosphate; Water

Pathway: Thiazole Biosynthesis I (SMP0471747)